Pathway: Oxidative phosphorylation - Luteimonas sp. JM171
KEGG pathway luj00190
Organism: Luteimonas sp. JM171 (Prokaryotes > Bacteria > other Gammaproteobacteria > Luteimonas)
Projected from a reference pathway through KEGG orthologs, so not all of it need apply to this organism.
Only part of this genome's gene assignments is listed here.
Class: Metabolism > Energy metabolism

[Reactions]
  Ubiquinone + NADH + H+ => Ubiquinol + NAD+. Ubiquinone + NADH + H+ + 4 H+ <=> Ubiquinol + NAD+ + 4 H+ (R11945, EC 7.1.1.2). Catalysed by NADH-quinone oxidoreductase subunit D: BGP89_11155; NADH-quinone oxidoreductase subunit N: BGP89_11205.

[Other genes on the map]
  BGP89_00335: ubiquinol-cytochrome c reductase iron-sulfur subunit [K00411; EC 7.1.1.8]
  BGP89_00130: RNA degradosome polyphosphate kinase [K00937; EC 2.7.4.1]
  BGP89_02240: inorganic pyrophosphatase [K01507; EC 3.6.1.1]
  BGP89_03350: F0F1 ATP synthase subunit B [K02109]
  BGP89_03355: ATP F0F1 synthase subunit C [K02110]
  BGP89_03325: F0F1 ATP synthase subunit epsilon [K02114]
  BGP89_03960: protoheme IX farnesyltransferase [K02257; EC 2.5.1.141]
  BGP89_03965: cytochrome oxidase assembly protein [K02259; EC 1.17.99.9]
  BGP89_06125: cytochrome c oxidase subunit I+III [K15408; EC 7.1.1.9]

[Modules complete in this genome]
  NADH:quinone oxidoreductase, prokaryotes (M00144)
  Cytochrome bc1 complex respiratory unit (M00151)
  Cytochrome c oxidase, prokaryotes (M00155)
  F-type ATPase, prokaryotes and chloroplasts (M00157)
